Gut microbiome atlas model msp_0539: Vitamin B6 metabolism
Organism: unclassified Roseburia (metagenomic species pangenome msp_0539)
5 reactions.
The model file names no subsystems; reactions are grouped by the subsystem or pathway that their identifiers have in BiGG, VMH, KEGG or MetaCyc, so a group may be only a fragment of its pathway.

- ATP + Pyridoxal => ADP + Pyridoxal phosphate in the cytosol. ATP:pyridoxal 5'-phosphotransferase (EC 2.7.1.35), no gene assigned.
- ATP + Pyridoxol => ADP + Pyridoxine phosphate in the cytosol. ATP:pyridoxal 5'-phosphotransferase (EC 2.7.1.35), no gene assigned.
- ATP + PM => ADP + Pyridoxamine phosphate in the cytosol. ATP:pyridoxal 5'-phosphotransferase (EC 2.7.1.35), no gene assigned.
- 2-Oxoglutarate + 4-(Phosphonooxy)-threonine <=> L-Glutamate + 2-Oxo-3-hydroxy-4-phosphobutanoate in the cytosol. O-Phospho-4-hydroxy-L-threonine:2-oxoglutarate aminotransferase (EC 2.6.1.52), no gene assigned.
- H2O + 4-(Phosphonooxy)-threonine => Phosphate + H+ + 4-Hydroxy-L-threonine in the cytosol. O-Phospho-4-hydroxy-L-threonine phospho-lyase (adding water) (EC 4.2.3.1), no gene assigned.